MapMan bin: Amino acid metabolism > degradation > branched-chain amino acid > valine > methylmalonate-semialdehyde dehydrogenase
Species: Medicago truncatula
Database: MapMan bin assignment (PLAZA 5.0)
Identifier: 4.2.7.6.2
Parent bin: Amino acid metabolism > degradation > branched-chain amino acid > valine

Genes assigned to this bin (2):
- Medtr4g093170
- Medtr2g009750
